Glycogen biosynthesis in Flavimobilis marinus

Class: Glycan biosynthesis. Proteins placed by automatic annotation (unreviewed entries).

Member: glucose-1-phosphate adenylyltransferase (EC 2.7.7.27). Genes: glgC (SAMN04488035_1048, A0A1I2F2C0)
  alpha-D-glucose 1-phosphate + ATP + H(+) = ADP-alpha-D-glucose + diphosphate [RHEA:12120]
Member: maltokinase (EC 2.7.1.175). Genes: SAMN04488035_2434 (A0A1I2HMM8)
  D-maltose + ATP = alpha-maltose 1-phosphate + ADP + H(+) [RHEA:31915]
Other members. Genes: glgB (SAMN04488035_2433, A0A1I2HQJ6)
